A KEGG organism pathway
Organism: Caldicellulosiruptor bescii (Prokaryotes > Bacteria > other Bacillota > Caldicellulosiruptor)
Derived from the reference map by orthology, which does not show that the pathway is active here.

Reaction sequence 1:
Step 1: GTP => Formamidopyrimidine nucleoside triphosphate. GTP + H2O <=> Formamidopyrimidine nucleoside triphosphate (R00428, EC 3.5.4.16). Catalysed by GTP cyclohydrolase IB: Athe_0441.
Step 2: Formamidopyrimidine nucleoside triphosphate => 2,5-Diaminopyrimidine nucleoside triphosphate. Formamidopyrimidine nucleoside triphosphate + H2O <=> 2,5-Diaminopyrimidine nucleoside triphosphate + Formate (R05046, EC 3.5.4.16). Catalysed by GTP cyclohydrolase IB: Athe_0441.
Step 3: 2,5-Diaminopyrimidine nucleoside triphosphate <=> 2,5-Diamino-6-(5'-triphosphoryl-3',4'-trihydroxy-2'-oxopentyl)-amino-4-oxopyrimidine (R05048, EC 3.5.4.16). Catalysed by GTP cyclohydrolase IB: Athe_0441.
Step 4: 2,5-Diamino-6-(5'-triphosphoryl-3',4'-trihydroxy-2'-oxopentyl)-amino-4-oxopyrimidine => 7,8-Dihydroneopterin 3'-triphosphate. 7,8-Dihydroneopterin 3'-triphosphate + H2O <=> 2,5-Diamino-6-(5'-triphosphoryl-3',4'-trihydroxy-2'-oxopentyl)-amino-4-oxopyrimidine (R04639, EC 3.5.4.16). Catalysed by GTP cyclohydrolase IB: Athe_0441.
Step 5: 7,8-Dihydroneopterin 3'-triphosphate => 6-Carboxy-5,6,7,8-tetrahydropterin. 7,8-Dihydroneopterin 3'-triphosphate + H2O <=> 6-Carboxy-5,6,7,8-tetrahydropterin + Acetaldehyde + Triphosphate (R09959, EC 4.1.2.50). Catalysed by 6-pyruvoyltetrahydropterin/6-carboxytetrahydropterin synthase: Athe_0440.
Step 6: 6-Carboxy-5,6,7,8-tetrahydropterin => 7-Carboxy-7-carbaguanine. 6-Carboxy-5,6,7,8-tetrahydropterin <=> 7-Carboxy-7-carbaguanine + Ammonia (R10002, EC 4.3.99.3). Catalysed by 7-carboxy-7-deazaguanine synthase: Athe_0196.
Step 7: 7-Carboxy-7-carbaguanine => 7-Cyano-7-carbaguanine. 2 ATP + Ammonia + 7-Carboxy-7-carbaguanine <=> 2 AMP + 2 Diphosphate + 7-Cyano-7-carbaguanine (R09978, EC 6.3.4.20). Catalysed by 7-cyano-7-deazaguanine synthase: Athe_0191.
Step 8: 7-Cyano-7-carbaguanine => 7-Aminomethyl-7-carbaguanine. 7-Aminomethyl-7-carbaguanine + 2 NADP+ <=> 7-Cyano-7-carbaguanine + 2 NADPH + 2 H+ (R07605, EC 1.7.1.13). Catalysed by 7-cyano-7-deazaguanine reductase: Athe_2643.

Reaction sequence 2 (genes listed for only part of it):
Step 1: GTP => Formamidopyrimidine nucleoside triphosphate. Reaction R00428 (Athe_0441), as in step 1 of reaction sequence 1.
Step 2: Formamidopyrimidine nucleoside triphosphate => 2,5-Diaminopyrimidine nucleoside triphosphate. Reaction R05046 (Athe_0441), as in step 2 of reaction sequence 1.
Step 3: 2,5-Diaminopyrimidine nucleoside triphosphate => 2,5-Diamino-6-(5'-triphosphoryl-3',4'-trihydroxy-2'-oxopentyl)-amino-4-oxopyrimidine. Reaction R05048 (Athe_0441), as in step 3 of reaction sequence 1.
Step 4: 2,5-Diamino-6-(5'-triphosphoryl-3',4'-trihydroxy-2'-oxopentyl)-amino-4-oxopyrimidine => 7,8-Dihydroneopterin 3'-triphosphate. Reaction R04639 (Athe_0441), as in step 4 of reaction sequence 1.
Step 5: 7,8-Dihydroneopterin 3'-triphosphate => Dihydroneopterin phosphate. Reaction R04638. No gene is listed for this step.
Step 6: Dihydroneopterin phosphate => 7,8-Dihydroneopterin. Reaction R04621. No gene is listed for this step.
Alternative to steps 5-6: 7,8-Dihydroneopterin 3'-triphosphate => 7,8-Dihydroneopterin. 7,8-Dihydroneopterin 3'-triphosphate + 3 H2O <=> 7,8-Dihydroneopterin + 3 Orthophosphate (R04620, EC 3.1.3.1). Catalysed by alkaline phosphatase: Athe_2754.
Step 7: 7,8-Dihydroneopterin => 6-(Hydroxymethyl)-7,8-dihydropterin. Reaction R03504. No gene is listed for this step.
Step 8: 6-(Hydroxymethyl)-7,8-dihydropterin => 6-Hydroxymethyl-7,8-dihydropterin diphosphate. ATP + 6-(Hydroxymethyl)-7,8-dihydropterin <=> AMP + 6-Hydroxymethyl-7,8-dihydropterin diphosphate (R03503, EC 2.7.6.3). Catalysed by 2-amino-4-hydroxy-6-hydroxymethyldihydropteridine diphosphokinase: Athe_0212.
Step 9: From the product of step 7: 6-(Hydroxymethyl)-7,8-dihydropterin => Dihydropteroate. 6-(Hydroxymethyl)-7,8-dihydropterin + 4-Aminobenzoate <=> Dihydropteroate + H2O (R03066, EC 2.5.1.15). Catalysed by dihydropteroate synthase: Athe_0210.
Step 10: From the product of step 8: 6-Hydroxymethyl-7,8-dihydropterin diphosphate => Dihydropteroate. 6-Hydroxymethyl-7,8-dihydropterin diphosphate + 4-Aminobenzoate <=> Diphosphate + Dihydropteroate (R03067, EC 2.5.1.15). Catalysed by dihydropteroate synthase: Athe_0210.
Step 11: Dihydropteroate => Dihydrofolate. ATP + Dihydropteroate + L-Glutamate <=> ADP + Orthophosphate + Dihydrofolate (R02237, EC 6.3.2.12, 6.3.2.17). Catalysed by dihydrofolate synthase / folylpolyglutamate synthase: Athe_1490.
Step 12: Dihydrofolate <=> Tetrahydrofolate. Reaction R00936 or R00939. No gene is listed for this step.

Reaction sequence 3 (genes listed for only part of it):
Step 1: GTP => (8S)-3',8-Cyclo-7,8-dihydroguanosine 5'-triphosphate. GTP + S-Adenosyl-L-methionine + Reduced acceptor <=> (8S)-3',8-Cyclo-7,8-dihydroguanosine 5'-triphosphate + 5'-Deoxyadenosine + L-Methionine + Acceptor (R09394, EC 4.1.99.22). Catalysed by GTP 3',8-cyclase: Athe_0829.
Step 2: (8S)-3',8-Cyclo-7,8-dihydroguanosine 5'-triphosphate => Precursor Z. (8S)-3',8-Cyclo-7,8-dihydroguanosine 5'-triphosphate + H2O <=> Precursor Z + Diphosphate (R11372, EC 4.6.1.17). Catalysed by cyclic pyranopterin monophosphate synthase: Athe_0830.
Step 3: Precursor Z => Molybdopterin. Reaction R09395. No gene is listed for this step.
Step 4: Molybdopterin => Adenylated molybdopterin. ATP + Molybdopterin <=> Diphosphate + Adenylated molybdopterin (R09726, EC 2.7.7.75). Catalysed by molybdopterin adenylyltransferase: Athe_0831.
Step 5: Adenylated molybdopterin => Molybdoenzyme molybdenum cofactor. Adenylated molybdopterin + Molybdate <=> Molybdoenzyme molybdenum cofactor + AMP + H2O (R09735, EC 2.10.1.1). Catalysed by molybdopterin molybdotransferase: Athe_0827, Athe_0828.

Further reactions:
GTP => 2,5-Diamino-6-(5-phospho-D-ribosylamino)pyrimidin-4(3H)-one. GTP + 4 H2O <=> Formate + 2,5-Diamino-6-(5-phospho-D-ribosylamino)pyrimidin-4(3H)-one + 2 Orthophosphate (R00425, EC 3.5.4.25). Catalysed by 3,4-dihydroxy 2-butanone 4-phosphate synthase / GTP cyclohydrolase II: Athe_0562.
7,8-Dihydroneopterin 3'-triphosphate => 6-Pyruvoyltetrahydropterin. 7,8-Dihydroneopterin 3'-triphosphate <=> 6-Pyruvoyltetrahydropterin + Triphosphate (R04286, EC 4.2.3.12). Catalysed by 6-pyruvoyltetrahydropterin/6-carboxytetrahydropterin synthase: Athe_0440.
4-(beta-D-Ribofuranosyl)aniline 5'-phosphate + 6-Hydroxymethyl-7,8-dihydropterin diphosphate => N-[(7,8-Dihydropterin-6-yl)methyl]-4-(beta-D-ribofuranosyl)aniline 5'-phosphate. 6-Hydroxymethyl-7,8-dihydropterin diphosphate + 4-(beta-D-Ribofuranosyl)aniline 5'-phosphate <=> N-[(7,8-Dihydropterin-6-yl)methyl]-4-(beta-D-ribofuranosyl)aniline 5'-phosphate + Diphosphate (R10339, EC 2.5.1.105). Catalysed by 7,8-dihydropterin-6-yl-methyl-4-(beta-D-ribofuranosyl)aminobenzene 5'-phosphate synthase: Athe_0500.
Tetrahydrofolate <=> THF-L-glutamate. ATP + Tetrahydrofolate + L-Glutamate <=> ADP + Orthophosphate + THF-L-glutamate (R00942, EC 6.3.2.17). Catalysed by dihydrofolate synthase / folylpolyglutamate synthase: Athe_1490.
Molybdoenzyme molybdenum cofactor => Guanylyl molybdenum cofactor. Molybdoenzyme molybdenum cofactor + GTP <=> Guanylyl molybdenum cofactor + Diphosphate (R11581, EC 2.7.7.77). Catalysed by molybdenum cofactor guanylyltransferase: Athe_1216.
Chorismate => 4-Amino-4-deoxychorismate. Chorismate + L-Glutamine <=> 4-Amino-4-deoxychorismate + L-Glutamate (R01716, EC 2.6.1.85). Catalysed by para-aminobenzoate synthetase component II: Athe_2218; para-aminobenzoate synthetase component I: Athe_2217.
4-Amino-4-deoxychorismate => 4-Aminobenzoate. 4-Amino-4-deoxychorismate <=> 4-Aminobenzoate + Pyruvate (R05553, EC 4.1.3.38). Catalysed by 4-amino-4-deoxychorismate lyase: Athe_2216.
THF-polyglutamate <=> THF-polyglutamate. ATP + THF-polyglutamate(n) + L-Glutamate <=> ADP + Orthophosphate + THF-polyglutamate(n+1) (R04241, EC 6.3.2.17). Catalysed by dihydrofolate synthase / folylpolyglutamate synthase: Athe_1490.

Name of this pathway: Folate biosynthesis - Caldicellulosiruptor bescii
KEGG pathway ate00790
Class: Metabolism > Metabolism of cofactors and vitamins

Modules complete in this genome:
PreQ1 biosynthesis, GTP => 7-Aminomethyl-7-deazaguanine (M00988)
